Organism: Schrenkiella parvula
Source: MapMan bin assignment (PLAZA 5.0)

Membrane fusogen (1):
Sp6g05730

Factor (2):
Sp6g33700, Sp7g02360

Adhesion factor (1):
Sp2g19500

Interaction factor (5):
Sp2g27790 Sp4g00900 Sp4g00910 Sp5g31900 Sp7g36540

MapMan bin: Cell cycle organisation > germline development > gamete fusion
Identifier: 13.7.2
Parent bin: Cell cycle organisation > germline development
Child terms with annotated genes: Cell cycle organisation > germline development > gamete fusion > gamete membrane fusogen (HAP2) (1); Cell cycle organisation > germline development > gamete fusion > gamete fusion factor (DMP8-9) (2); Cell cycle organisation > germline development > gamete fusion > gamete adhesion factor (GEX2) (1); Cell cycle organisation > germline development > gamete fusion > gamete interaction factor (EC1) (5)
